# Photosynthesis > photophosphorylation > photosystem II > LHC-II complex > component LHCb6

Organism: Oryza sativa Japonica Group
Source: MapMan bin assignment (MapMan store resource 541)

Genes assigned to this bin (1):
- LOC4336028 (chlorophyll a-b binding protein CP24, chloroplastic)

Identifier: 1.1.1.1.4
Parent bin: Photosynthesis > photophosphorylation > photosystem II > LHC-II complex
